Organism: Beta vulgaris
Source: PlantRegMap
Method: promoter scan with the factor's binding motif, no further support

Genes with the motif in their promoter (588):
Bv_036151z5403, Bv6_140270_qnkn, Bv8_185370_sqks, Bv9_223650_jpaf, Bv5_112501z1573, Bv1_001240_xrne, Bv9_217960_wfgq, Bv9_207340_gwwz, Bv9_219100_wute, Bv_003590_sgwg, Bv7_160460_npmi, Bv_027741z2848, Bv6_148380_saoc, Bv6_135270_mwus, Bv6_155290_eqgz, Bv6_153550_ggso, Bv6_137830_mzda, Bv_018621z979, Bv_021701z1582, Bv3_057970_xsqa, Bv2_043870_esac, Bv5_102491z1337, Bv8_198430_gxoc, Bv_015720_eoke, Bv1_007211z20,
Bv6_140360_qqnf, Bv8_189140_nogw, Bv8_181400_zguf, Bv6_136520_rmyi, Bv_032441z4085, Bv_038611z6509, Bv_011600_uzgg, Bv8_188430_iqnu, Bv1_012621z120, Bv3_056560_payn, Bv3_063770_zese, Bv8_192130_tnpc, Bv8_197720_fpjn, Bv_035550_hftj, Bv6_131230_kuwh, Bv9_212000_hoaf, Bv4_093680_imig, Bv5_108950_cegt, Bv9_219770_kdqe, Bv1_017290_dyfj, Bv9_216320_fxes, Bv6_130910_wsxs, Bv7_171200_oajg, Bv1_018740_qrnh, Bv5_109250_jgmw,
Bv3_051430_gffi, Bv9_225480_kcss, Bv9_213871z3299, Bv_014861z494, Bv5_108940_xiji, Bv5_125260_ejxd, Bv7_175570_cewa, Bv7_180600_jhen, Bv7_158890_hpoq, Bv_015330_ypkp, Bv9_222320_yqeq, Bv2_045060_nsig, Bv9_205791z3059, Bv8_185730_uwzp, Bv3_058490_difz, Bv4_082010_odwq, Bv_030890_gurz, Bv3_069261z883, Bv6_155400_qrdz, Bv8_185980_mouo, Bv5_111860_gtqy, Bv2_037110_ajyg, Bv1_011400_arxe, Bv6_149250_qora, Bv9_205590_exxi,
Bv6_142380_juif, Bv_019110_npeq, Bv5_102540_koru, Bv_027311z2736, Bv4_072940_cahr, Bv5_097750_dyzh, Bv9_221650_jjpm, Bv1_018770_zsda, Bv4_094131z1197, Bv9_205191z3052, Bv5_101440_hotw, Bv6_133700_eppq, Bv9_217050_acha, Bv7_166400_sugn, Bv9_216340_mnpm, Bv8_190170_mzpf, Bv5_098340_qamf, Bv1_010570_jfsm, Bv_002451z78, Bv2_038880_uroe, Bv3_063190_kxog, Bv1_001710_iqfr, Bv4_074220_juow, Bv8_185780_cspf, Bv6_134110_ricx,
Bv1_013290_ixow, Bv5_117240_yhsk, Bv5_114810_nmrg, Bv2_038971z498, Bv7_156860_hqwy, Bv5_121150_ainq, Bv9_222451z3332, Bv8_188920_dreg, Bv_031030_tauz, Bv9_221180_cecn, Bv3_062850_sscp, Bv8_198670_yqtr, Bv_025791z2393, Bv_017391z767, Bv4_083620_cyfh, Bv6_138200_uknx, Bv4_093701z1181, Bv4_087460_xcgy, Bv9_212290_ydxd, Bv9_204170_uyyw, Bv_012420_gogi, Bv8_185720_kmzh, Bv_001330_toxj, Bv1_016930_ereo, Bv8_197390_cxci,
Bv_014790_cidx, Bv9_220970_zhqq, Bv8_182670_eagm, Bv2_025930_ttus, Bv1_019990_pxrc, Bv7_180640_paif, Bv_000210_gphc, Bv_037021z5768, Bv7_159840_cugk, Bv9_216100_txaw, Bv3_062100_fzsq, Bv3_055970_amez, Bv5_107100_rnzz, Bv5_121010_tdzc, Bv1_001840_qpae, Bv8_197160_rzii, Bv2_040360_zakd, Bv1_015220_dofr, Bv6_145781z2110, Bv8_188760_mjap, Bv_001590_xpyw, Bv1_020601z255, Bv_006990_wzoy, Bv5_101790_hccf, Bv4_089590_mrie,
Bv_003981z129, Bv4_073030_rwor, Bv_003981z128, Bv2_031020_aaja, Bv6_144281z2052, Bv_033371z4439, Bv2_039350_dzzs, Bv_006080_hoye, Bv5_099860_jjjg, Bv4_093490_qycr, Bv4_083800_hwit, Bv6_143310_rcmf, Bv6_136200_urpg, Bv2_026240_atez, Bv5_118050_deeh, Bv4_095091z1231, Bv2_035420_ytmj, Bv9_222500_dhft, Bv6_154200_ygec, Bv2_043310_ppkn, Bv8_185420_eend, Bv7_175800_ycqe, Bv8_189760_cuee, Bv7_168920_tdft, Bv6_139730_iqwa,
Bv9_224550_dust, Bv7_162580_ypxq, Bv6_139440_ueqi, Bv5_117470_npus, Bv5_122750_rzoq, Bv_040581z7469, Bv1_009790_mhek, Bv7_176800_ejmr, Bv5_118670_icgz, Bv9_202950_rner, Bv_006360_wsxd, Bv7_163420_gzji, Bv5_117010_kroa, Bv6_151270_ioyc, Bv5_108720_xjms, Bv9_217930_tufz, Bv3_069550_sijd, Bv6_130710_cfie, Bv_011671z354, Bv1_013071z147, Bv4_081980_kigw, Bv3_070761z934, Bv7_165230_giwo, Bv1_007120_tmra, Bv1_018340_dqjo,
Bv3_059050_atai, Bv6_131880_fjco, Bv9_225790_nqij, Bv4_086780_ckxd, Bv1_020630_wacm, Bv_020940_uwiu, Bv3_065160_gnuh, Bv_018591z975, Bv2_039370_fjrw, Bv5_101450_jeey, Bv2_036500_qgmh, Bv2_033480_nrdc, Bv4_072960_qyow, Bv9_216740_ugfc, Bv_027771z2851, Bv2_024280_wnha, Bv_023410_cfsf, Bv4_071560_dkmh, Bv2_025780_mixi, Bv9_216330_znwm, Bv3_061120_ofia, Bv4_071550_uaya, Bv7_180560_jqcd, Bv1_006490_okkc, Bv2_047360_scgp,
Bv2_043820_wjrq, Bv_033710_uont, Bv5_112340_zqmm, Bv5_116290_znkg, Bv6_153800_fcxt, Bv9_217970_opsy, Bv7_157121z2272, Bv_013441z420, Bv4_078470_xphc, Bv5_123450_jzzi, Bv_000190_wwfm, Bv3_053330_usan, Bv2_024210_txuo, Bv9_203220_ehzd, Bv7_171260_tzjh, Bv9_220830_qsmq, Bv2_023570_xxaq, Bv2_043770_cjqh, Bv7_168390_patx, Bv5_100780_rgrk, Bv2_033140_gnpn, Bv9_218320_jkgn, Bv4_084830_mpeg, Bv2_032400_tiuj, Bv_015930_ijrr,
Bv7_168170_xerf, Bv2_031200_qerp, Bv9_224080_cnxq, Bv4_089600_fqmu, Bv5_113850_utth, Bv9_212300_kywg, Bv1_000450_jfiq, Bv8_201620_kfmj, Bv1_004580_ywec, Bv7_156900_qcjq, Bv6_142260_aptn, Bv1_008200_sgzq, Bv3_062840_tojm, Bv7_176830_aktj, Bv_013761z430, Bv2_036190_dzra, Bv8_186060_sehk, Bv4_071080_dotf, Bv_021580_prke, Bv_015630_dkqf, Bv4_090830_gkws, Bv_028101z2910, Bv8_201640_nauh, Bv1_005110_fugu, Bv6_156260_pkua,
Bv1_021490_jkcz, Bv8_180960_wszp, Bv5_120690_mquo, Bv5_108860_tydk, Bv_006350_msrg, Bv_000580_cysc, Bv5_124610_jfkc, Bv1_010310_uwni, Bv3_069900_qzxi, Bv9_203180_ajin, Bv_033760_areo, Bv4_090010_ddkk, Bv4_075910_qnxk, Bv8_199570_xkzo, Bv3_061860_uwfi, Bv8_187230_dfnr, Bv_039270_yjua, Bv8_201790_exjr, Bv8_200040_dspx, Bv5_108011z1407, Bv3_060090_qwki, Bv_006370_ewjm, Bv6_140190_sqnm, Bv4_074170_uanz, Bv6_130170_xheg,
Bv_033751z4550, Bv5_121550_qzur, Bv4_071100_wjwr, Bv8_189620_yqgj, Bv6_148680_pnhi, Bv6_153380_dnne, Bv6_142930_ftoo, Bv_023681z1993, Bv3_060121z775, Bv5_104560_hisd, Bv8_186080_teto, Bv3_058210_feuz, Bv1_002300_zhdx, Bv1_018750_wmqt, Bv2_035510_xmhp, Bv4_071410_jrds, Bv6_142310_eipr, Bv3_048460_fzjm, Bv_014121z455, Bv3_048980_adcg, Bv1_017840_jhfd, Bv7_156920_acju, Bv8_188640_ngte, Bv9_226001z3376, Bv5_101990_uddj,
Bv6_149870_amri, Bv9_204831z3033, Bv_008560_eksu, Bv3_067470_pekf, Bv3_061800_omip, Bv_022241z1688, Bv5_104830_tgtd, Bv_042071z8393, Bv3_061290_rupu, Bv7_158180_jsqu, Bv2_030530_xwow, Bv1_009410_xxqn, Bv5_099420_dudi, Bv9_223410_ydhc, Bv_014531z479, Bv8_190850_gpfp, Bv6_149380_cztd, Bv4_073670_ahid, Bv6_151220_axim, Bv5_119660_pzow, Bv4_071260_anit, Bv6_139810_tjah, Bv7_179010_qhrr, Bv3_059790_gzhp, Bv1_006530_jagy,
Bv6_142491z1975, Bv8_193390_daem, Bv7_167390_gxmc, Bv5_103040_exem, Bv8_188750_yfuq, Bv4_092770_onje, Bv1_011380_jiae, Bv5_107570_wewn, Bv3_069040_ryth, Bv3_048410_hfro, Bv3_069470_zcfr, Bv6_136530_xszd, Bv7_175350_qfkx, Bv7_165740_xfig, Bv7_167540_piao, Bv3_051910_kfyo, Bv5_121330_zrdc, Bv6_153610_opgo, Bv9_214770_yxcg, Bv1_020660_hamz, Bv_011471z346, Bv8_185880_nqua, Bv2_023750_ksrc, Bv9_212950_aryc, Bv4_089970_nhry,
Bv9_220530_kjew, Bv9_204420_kayo, Bv_038121z6275, Bv2_044430_pdkf, Bv6_141760_kazg, Bv7_179950_yosk, Bv4_073900_hfjm, Bv5_100960_pjxn, Bv5_110231z1479, Bv6_143371z2010, Bv_026561z2575, Bv9_216990_pyim, Bv_033920_apqp, Bv2_039271z511, Bv3_057810_jijh, Bv1_017030_kxfa, Bv2_038110_rgef, Bv9_221030_upht, Bv4_088810_ayoo, Bv1_001690_gsjt, Bv7_157121z2271, Bv3_066330_quoj, Bv7_170570_jfzr, Bv2_044340_grwi, Bv4_072950_szuu,
Bv5_122270_irin, Bv5_121180_yxdi, Bv5_112330_xhdy, Bv7_180630_wfsf, Bv2_034090_iqff, Bv7_164801z2440, Bv8_201800_asue, Bv7_174980_axjd, Bv6_128100_wtwr, Bv1_006410_cxzg, Bv6_136540_wszu, Bv_018231z905, Bv_002961z98, Bv2_039220_prgg, Bv6_129010_xpfp, Bv8_184870_ppcx, Bv6_136510_auwd, Bv2_044320_jzrj, Bv9_222860_dmzk, Bv7_169100_qjcn, Bv2_024810_fijm, Bv6_156421z2260, Bv_014080_ghud, Bv2_026180_rqqd, Bv3_060820_aqcz,
Bv6_130320_xghy, Bv4_090250_torx, Bv6_134320_xjns, Bv_005500_wdcq, Bv8_192890_kzdg, Bv4_076950_qikh, Bv5_126391z1769, Bv6_139100_pnin, Bv4_078820_uxmc, Bv1_022671z310, Bv_017220_xfqm, Bv2_047450_djcr, Bv5_111651z1541, Bv8_192810_ggph, Bv2_023420_cngu, Bv5_120170_qadn, Bv4_096150_cgjw, Bv7_178630_sunn, Bv2_044331z597, Bv4_073880_jqoq, Bv6_150210_goer, Bv6_141601z1935, Bv1_004570_oxzh, Bv1_007111z19, Bv9_225410_jham,
Bv2_032920_more, Bv_027311z2735, Bv_002970_mrqh, Bv5_097770_utnr, Bv9_216360_cspr, Bv4_084470_okdq, Bv6_142340_gxjz, Bv_013600_xaet, Bv4_089250_huwn, Bv4_088770_ytdc, Bv2_042080_jedk, Bv7_168120_qdtr, Bv2_027890_cswg, Bv8_193360_roco, Bv2_046571z637, Bv2_045810_dazw, Bv_034871z4899, Bv5_121160_seep, Bv4_078930_joko, Bv2_042170_gicy, Bv3_052020_qaqx, Bv2_036930_rjpn, Bv1_009060_dxxn, Bv1_000630_qkxk, Bv3_061700_kfzm,
Bv_007451z235, Bv7_178940_gaua, Bv1_018780_jjpk, Bv6_132470_wywu, Bv5_113030_rztm, Bv1_010641z59, Bv7_176680_hhum, Bv5_105250_tefj, Bv7_176180_itck, Bv2_046801z643, Bv5_110660_jxri, Bv2_040450_ogdm, Bv1_012640_hnhs, Bv3_064780_wsft, Bv6_139590_wifi, Bv_041521z7984, Bv2_044100_adnu, Bv2_042480_pyot, Bv4_079790_fjpd, Bv7_167410_ftyd, Bv_013521z425, Bv8_181810_ozpk, Bv9_216480_shmf, Bv3_053010_wkjz, Bv8_189280_hwxk,
Bv_025160_nuoy, Bv_041851z8224, Bv_017020_nmyg, Bv5_118661z1654, Bv8_201630_xdhe, Bv4_092830_hkem, Bv9_222380_hkeu, Bv_007720_peup, Bv_040811z7612, Bv3_060060_nixh, Bv5_111620_kdhj, Bv5_122830_ucai, Bv4_077660_kmjz, Bv6_131050_gmur, Bv_005070_jjst, Bv6_128850_reqz, Bv4_089050_xnaz, Bv3_065420_njfm, Bv5_113900_xqws, Bv9_214110_qsgt, Bv3_060291z777, Bv3_048290_rgau, Bv2_035010_gcaa, Bv3_054960_xzoq, Bv1_004430_ogpg,
Bv4_073840_nfqc, Bv3_054910_zmii, Bv5_098080_yrdd, Bv_004260_grqa, Bv6_149230_wrmg, Bv_007451z234, Bv7_170580_aiyc, Bv6_134340_rerj, Bv2_029860_gghe, Bv7_161610_gcdc, Bv6_128290_qdqh, Bv5_125950_owpo, Bv5_114800_nize, Bv8_188940_zzzp, Bv_007810_nznd, Bv6_143710_fyog, Bv3_048700_sktd, Bv9_207840_wmqz, Bv5_121050_fnik, Bv7_159020_afew, Bv3_069490_ieoe, Bv_009030_uxzf, Bv1_006281z15, Bv4_071780_saay, Bv4_070940_eyof,
Bv6_145081z2083, Bv6_133900_khqz, Bv1_006550_sunf, Bv3_061620_yyyz, Bv_008490_cjwm, Bv6_150430_qwnz, Bv5_117280_iqfs, Bv_019061z1082, Bv5_102550_jwey, Bv8_188230_enxx, Bv_037211z5862, Bv8_194100_cjwf, Bv6_136220_xwyj, Bv_014470_ygjn, Bv2_038280_jgzr, Bv6_134101z1814, Bv6_153850_hphz, Bv7_163971z2392, Bv6_139530_zrjc, Bv5_117380_tctc, Bv5_110011z1462, Bv1_003391z8, Bv2_026280_imws, Bv3_052160_gjen, Bv9_224160_zfsf,
Bv2_031680_aeux, Bv9_202590_hass, Bv5_119180_rhek, Bv3_067080_znum, Bv7_161230_qnmd, Bv5_100830_yfra, Bv6_150420_ndcm, Bv4_089750_dzro, Bv5_125440_htnq, Bv9_219790_magf, Bv5_113520_pkze, Bv7_177840_nkdg, Bv_012811z398

Regulon: Bv6_152070_mynd targets
